Mureine biosynthesis in Abyssogena phaseoliformis symbiont OG214

Genome GCF_016592595.1 (Gammaproteobacteria); 9 of 11 orthologous groups present.

- MurA, UDP-N-acetylglucosamine enolpyruvyl transferase (COG0766; EC 2.5.1.7): CVPH_RS04000 (WP_201342219.1, 419 aa)
  phosphoenolpyruvate + UDP-N-acetyl-alpha-D-glucosamine = UDP-N-acetyl-3-O-(1-carboxyvinyl)-alpha-D-glucosamine + phosphate
- MurC, UDP-N-acetylmuramate-alanine ligase (COG0773; EC 6.3.2.8): CVPH_RS00590 (WP_225879731.1, 253 aa), CVPH_RS05825 (WP_201340799.1, 469 aa), CVPH_RS09860 (WP_225879732.1, 57 aa)
  UDP-N-acetyl-alpha-D-muramate + L-alanine + ATP = UDP-N-acetyl-alpha-D-muramoyl-L-alanine + ADP + phosphate + H(+)
- MurD, UDP-N-acetylmuramoylalanine-D-glutamate ligase (COG0771; EC 6.3.2.9): CVPH_RS05925 (WP_201340814.1, 433 aa)
  UDP-N-acetyl-alpha-D-muramoyl-L-alanine + D-glutamate + ATP = UDP-N-acetyl-alpha-D-muramoyl-L-alanyl-D-glutamate + ADP + phosphate + H(+)
- MurE, UDP-N-acetylmuramyl tripeptide synthase (COG0769; EC 6.3.2.13): CVPH_RS07865 (WP_201341204.1, 464 aa)
  UDP-N-acetyl-alpha-D-muramoyl-L-alanyl-D-glutamate + meso-2,6-diaminopimelate + ATP = UDP-N-acetyl-alpha-D-muramoyl-L-alanyl-gamma-D-glutamyl-meso-2,6-diaminopimelate + ADP + phosphate + H(+)
- MurF, UDP-N-acetylmuramyl pentapeptide synthase (COG0770; EC 6.3.2.10): CVPH_RS07880 (WP_201341207.1, 417 aa)
  UDP-N-acetyl-alpha-D-muramoyl-L-alanyl-gamma-D-glutamyl-L-lysine + D-alanyl-D-alanine + ATP = UDP-N-acetyl-alpha-D-muramoyl-L-alanyl-gamma-D-glutamyl-L-lysyl-D-alanyl-D-alanine + ADP + phosphate + H(+)
- Rfe, UDP-N-acetylmuramyl pentapeptide phosphotransferase/UDP-N-acetylglucosamine-1-phosphate transferase (COG0472; EC 2.7.8.13): CVPH_RS01630 (WP_201341801.1, 361 aa)
  UDP-N-acetyl-alpha-D-muramoyl-L-alanyl-gamma-D-glutamyl-L-lysyl-D-alanyl-D-alanine + di-trans,octa-cis-undecaprenyl phosphate = Mur2Ac(oyl-L-Ala-gamma-D-Glu-L-Lys-D-Ala-D-Ala)-di-trans,octa-cis-undecaprenyl diphosphate + UMP
- MurG, UDP-N-acetylglucosamine:LPS N-acetylglucosamine transferase (COG0707; EC 2.4.1.227): CVPH_RS04805 (WP_201342356.1, 338 aa)
  Mur2Ac(oyl-L-Ala-gamma-D-Glu-L-Lys-D-Ala-D-Ala)-di-trans,octa-cis-undecaprenyl diphosphate + UDP-N-acetyl-alpha-D-glucosamine = beta-D-GlcNAc-(1->4)-Mur2Ac(oyl-L-Ala-gamma-D-Glu-L-Lys-D-Ala-D-Ala)-di-trans,octa-cis-undecaprenyl diphosphate + UDP + H(+)
- DdlA, D-alanine-D-alanine ligase (COG1181; EC 6.3.2.4): CVPH_RS05835 (WP_201340800.1, 293 aa)
  2 D-alanine + ATP = D-alanyl-D-alanine + ADP + phosphate + H(+)
- Alr, Alanine racemase (COG0787; EC 5.1.1.1): CVPH_RS03085 (WP_201342021.1, 349 aa)
  L-alanine = D-alanine
Not found in this genome: MurB (COG0812), MurI (COG0796)
